5-aminoimidazole ribonucleotide biosynthesis I

Organism: Dokdonia sp. MED134
Source: GCF_000152925Cyc (gene list; steps from MetaCyc) (computationally predicted pathway/genome database)

Identifier: PWY-6121
Pathway class: 5-Aminoimidazole Ribonucleotide Biosynthesis
Part of: superpathway of 5-aminoimidazole ribonucleotide biosynthesis; superpathway of purine nucleotides de novo biosynthesis I
Linked pathways: glycine -> glycine biosynthesis I; 5-amino-1-(5-phospho-β-D-ribosyl)imidazole -> inosine-5'-phosphate biosynthesis I
Expected taxonomic range: Bacteria; Eukaryota

Steps:
1. 5-phospho-α-D-ribose 1-diphosphate + L-glutamine + H2O => 5-phospho-β-D-ribosylamine + diphosphate + L-glutamate (EC 2.4.2.14; PRPPAMIDOTRANS-RXN)
2. 5-phospho-β-D-ribosylamine + ATP + glycine => H+ + ADP + phosphate + N1-(5-phospho-β-D-ribosyl)glycinamide (EC 6.3.4.13; GLYRIBONUCSYN-RXN)
3. an N10-formyltetrahydrofolate + N1-(5-phospho-β-D-ribosyl)glycinamide => a tetrahydrofolate + N2-formyl-N1-(5-phospho-β-D-ribosyl)glycinamide + H+ (EC 2.1.2.2; GART-RXN)
4. ATP + N2-formyl-N1-(5-phospho-β-D-ribosyl)glycinamide + L-glutamine + H2O => H+ + L-glutamate + ADP + phosphate + 2-(formamido)-N1-(5-phospho-β-D-ribosyl)acetamidine (EC 6.3.5.3; FGAMSYN-RXN)
5. ATP + 2-(formamido)-N1-(5-phospho-β-D-ribosyl)acetamidine => H+ + ADP + phosphate + 5-amino-1-(5-phospho-β-D-ribosyl)imidazole (EC 6.3.3.1; AIRS-RXN)

Genes (4): MED134_RS08975, MED134_RS09315, MED134_RS01900, MED134_RS03770
